# Protein homeostasis > ubiquitin-proteasome system > ubiquitin-fold protein conjugation > Cullin-based ubiquitylation complexes > SKP1-CUL1-FBX (SCF) E3 ubiquitin ligase complexes > F-BOX substrate adaptor activities > substrate adaptor (RAE-like)

Organism: Punica granatum
Source: MapMan bin assignment (PLAZA 5.0)

Genes assigned to this bin (2):
- PGR004G0027
- PGR083G1730

Identifier: 19.2.2.8.1.4.4
Parent bin: Protein homeostasis > ubiquitin-proteasome system > ubiquitin-fold protein conjugation > Cullin-based ubiquitylation complexes > SKP1-CUL1-FBX (SCF) E3 ubiquitin ligase complexes > F-BOX substrate adaptor activities
